# Phenylalanine, tyrosine and tryptophan biosynthesis - Ectopseudomonas oleovorans
KEGG pathway ppse00400
Organism: Ectopseudomonas oleovorans (Prokaryotes > Bacteria > other Gammaproteobacteria > Ectopseudomonas)
Projected from a reference pathway through KEGG orthologs, so not all of it need apply to this organism.
Class: Metabolism > Amino acid metabolism

[Shikimate pathway, phosphoenolpyruvate + erythrose-4P => chorismate (module M00022, complete in this genome)]
1) Phosphoenolpyruvate + D-Erythrose 4-phosphate => 2-Dehydro-3-deoxy-D-arabino-heptonate 7-phosphate. Phosphoenolpyruvate + D-Erythrose 4-phosphate + H2O <=> 2-Dehydro-3-deoxy-D-arabino-heptonate 7-phosphate + Orthophosphate (R01826, EC 2.5.1.54). Catalysed by 3-deoxy-7-phosphoheptulonate synthase: aroF1 (BN5_2154), aroF3 (BN5_2762), aroH (BN5_2020).
2) 2-Dehydro-3-deoxy-D-arabino-heptonate 7-phosphate => 3-Dehydroquinate. 2-Dehydro-3-deoxy-D-arabino-heptonate 7-phosphate <=> 3-Dehydroquinate + Orthophosphate (R03083, EC 4.2.3.4). Catalysed by 3-dehydroquinate synthase: aroB (BN5_0434).
3) 3-Dehydroquinate <=> 3-Dehydroshikimate. 3-Dehydroquinate <=> 3-Dehydroshikimate + H2O (R03084, EC 4.2.1.10). Catalysed by 3-dehydroquinate dehydratase II: BN5_0606.
4) 3-Dehydroshikimate <=> Shikimate. Shikimate + NADP+ <=> 3-Dehydroshikimate + NADPH + H+ (R02413, EC 1.1.1.25). Catalysed by shikimate dehydrogenase: aroE (BN5_0033).
5) Shikimate => Shikimate 3-phosphate. ATP + Shikimate <=> ADP + Shikimate 3-phosphate (R02412, EC 2.7.1.71). Catalysed by shikimate kinase: aroK (BN5_0433).
6) Shikimate 3-phosphate <=> 5-O-(1-Carboxyvinyl)-3-phosphoshikimate. Phosphoenolpyruvate + Shikimate 3-phosphate <=> Orthophosphate + 5-O-(1-Carboxyvinyl)-3-phosphoshikimate (R03460, EC 2.5.1.19). Catalysed by cyclohexadieny/prephenate dehydrogenase / 3-phosphoshikimate 1-carboxyvinyltransferase: aroA (BN5_1680).
7) 5-O-(1-Carboxyvinyl)-3-phosphoshikimate => Chorismate. 5-O-(1-Carboxyvinyl)-3-phosphoshikimate <=> Chorismate + Orthophosphate (R01714, EC 4.2.3.5). Catalysed by chorismate synthase: aroC (BN5_2553).

[Tryptophan biosynthesis, chorismate => tryptophan (module M00023, complete in this genome)]
1) Chorismate => Anthranilate. Chorismate + Ammonia <=> Anthranilate + Pyruvate + H2O (R00985, EC 4.1.3.27). Catalysed by anthranilate synthase component I: trpE (BN5_3752); anthranilate synthase component II: trpG (BN5_3745). Alternatively: Chorismate + L-Glutamine <=> Anthranilate + Pyruvate + L-Glutamate (R00986, EC 4.1.3.27). Catalysed by anthranilate synthase component I: trpE; anthranilate synthase component II: trpG.
2) Anthranilate <=> N-(5-Phospho-D-ribosyl)anthranilate. N-(5-Phospho-D-ribosyl)anthranilate + Diphosphate <=> Anthranilate + 5-Phospho-alpha-D-ribose 1-diphosphate (R01073, EC 2.4.2.18). Catalysed by anthranilate phosphoribosyltransferase: trpD (BN5_3744).
3) N-(5-Phospho-D-ribosyl)anthranilate <=> 1-(2-Carboxyphenylamino)-1-deoxy-D-ribulose 5-phosphate (R03509, EC 5.3.1.24). Catalysed by phosphoribosylanthranilate isomerase: trpF (BN5_2381).
4) 1-(2-Carboxyphenylamino)-1-deoxy-D-ribulose 5-phosphate <=> Indoleglycerol phosphate. 1-(2-Carboxyphenylamino)-1-deoxy-D-ribulose 5-phosphate <=> Indoleglycerol phosphate + CO2 + H2O (R03508, EC 4.1.1.48). Catalysed by indole-3-glycerol phosphate synthase: trpC (BN5_3743).
5) Indoleglycerol phosphate <=> L-Tryptophan. L-Serine + Indoleglycerol phosphate <=> L-Tryptophan + D-Glyceraldehyde 3-phosphate + H2O (R02722, EC 4.2.1.20). Catalysed by tryptophan synthase alpha chain: trpA (BN5_0046); tryptophan synthase beta chain: trpB (BN5_0047).

[Phenylalanine biosynthesis, chorismate => phenylpyruvate => phenylalanine (module M00024, complete in this genome)]
1) Chorismate <=> Prephenate (R01715, EC 5.4.99.5). Catalysed by chorismate mutase / prephenate dehydratase: pheA (BN5_1677).
2) Prephenate => Phenylpyruvate. Prephenate <=> Phenylpyruvate + H2O + CO2 (R01373, EC 4.2.1.51). Catalysed by chorismate mutase / prephenate dehydratase: pheA.
3) Phenylpyruvate <=> L-Phenylalanine. L-Phenylalanine + 2-Oxoglutarate <=> Phenylpyruvate + L-Glutamate (R00694, EC 2.6.1.1, 2.6.1.57, 2.6.1.9). Catalysed by aspartate aminotransferase: tyrB1 (BN5_1306); histidinol-phosphate aminotransferase: hisC1 (BN5_1679), BN5_3495, hisC3 (BN5_1905); aromatic-amino-acid transaminase: tyrB3 (BN5_1708).

[Tyrosine biosynthesis, chorismate => arogenate => tyrosine (module M00040, complete in this genome)]
1) Chorismate <=> Prephenate. Reaction R01715 (pheA), as in step 1 of module M00024.
2) Prephenate => L-Arogenate. Oxaloacetate + L-Arogenate <=> L-Aspartate + Prephenate (R01731, EC 2.6.1.57). Catalysed by aromatic-amino-acid transaminase: tyrB3.
3) L-Arogenate => L-Tyrosine. L-Arogenate + NAD+ <=> L-Tyrosine + CO2 + NADH + H+ (R00732, EC 1.3.1.43). Catalysed by cyclohexadieny/prephenate dehydrogenase / 3-phosphoshikimate 1-carboxyvinyltransferase: aroA.

[Tyrosine biosynthesis, chorismate => HPP => tyrosine (module M00025, partly present)]
1) Chorismate <=> Prephenate. Reaction R01715 (pheA), as in step 1 of module M00024.
2) Prephenate <=> 3-(4-Hydroxyphenyl)pyruvate. Prephenate + NAD+ <=> 3-(4-Hydroxyphenyl)pyruvate + CO2 + NADH + H+ (R01728, EC 1.3.1.12). Catalysed by cyclohexadieny/prephenate dehydrogenase / 3-phosphoshikimate 1-carboxyvinyltransferase: aroA.
3) 3-(4-Hydroxyphenyl)pyruvate <=> L-Tyrosine. L-Tyrosine + 2-Oxoglutarate <=> 3-(4-Hydroxyphenyl)pyruvate + L-Glutamate (R00734, EC 2.6.1.1, 2.6.1.57, 2.6.1.9). Catalysed by aspartate aminotransferase: tyrB1; histidinol-phosphate aminotransferase: hisC1, BN5_3495, hisC3; aromatic-amino-acid transaminase: tyrB3.

[Further reactions]
  L-Arogenate => L-Phenylalanine. L-Arogenate <=> L-Phenylalanine + H2O + CO2 (R00691, EC 4.2.1.51). Catalysed by chorismate mutase / prephenate dehydratase: pheA.
  Indoleglycerol phosphate <=> Indole. Indoleglycerol phosphate <=> Indole + D-Glyceraldehyde 3-phosphate (R02340, EC 4.2.1.20). Catalysed by tryptophan synthase alpha chain: trpA; tryptophan synthase beta chain: trpB.
  Indole => L-Tryptophan. L-Serine + Indole <=> L-Tryptophan + H2O (R00674, EC 4.2.1.20). Catalysed by tryptophan synthase alpha chain: trpA; tryptophan synthase beta chain: trpB.
  L-Phenylalanine => L-Tyrosine. Tetrahydrobiopterin + L-Phenylalanine + Oxygen <=> Dihydrobiopterin + L-Tyrosine + H2O (R01795, EC 1.14.16.1). Catalysed by phenylalanine-4-hydroxylase: phhA (BN5_1308).

[Modules complete in this genome]
  Shikimate pathway, phosphoenolpyruvate + erythrose-4P => chorismate (M00022)
  Tryptophan biosynthesis, chorismate => tryptophan (M00023)
  Phenylalanine biosynthesis, chorismate => phenylpyruvate => phenylalanine (M00024)
  Tyrosine biosynthesis, chorismate => arogenate => tyrosine (M00040)
